# Exopolysaccharide biosynthesis - Neisseria meningitidis M01-240355 (serogroup B)
KEGG pathway nms00543
Organism: Neisseria meningitidis M01-240355 (serogroup B) (Prokaryotes > Bacteria > Betaproteobacteria > Neisseria)
Projected from a reference pathway through KEGG orthologs, so not all of it need apply to this organism.
Class: Metabolism > Glycan biosynthesis and metabolism

Genes:
  NMBM01240355_1214: peptidoglycan O-acetyltransferase PacA [K19294]
  cysE (NMBM01240355_0557): serine O-acetyltransferase [K00640; EC 2.3.1.30]
